Organism: Emcibacter nanhaiensis. Proteins placed by automatic annotation (unreviewed entries).

Sub-pathway: 7,8-diaminononanoate from 8-amino-7-oxononanoate (SAM route)
Step 1 of 1: adenosylmethionine--8-amino-7-oxononanoate transaminase (EC 2.6.1.62). Genes: bioA (FIV46_13510, A0A501PG73), bioA (FIV46_10680, A0A501PGF2)
  (8S)-8-amino-7-oxononanoate + S-adenosyl-L-methionine = S-adenosyl-4-methylsulfanyl-2-oxobutanoate + (7R,8S)-7,8-diammoniononanoate [RHEA:16861]

Sub-pathway: biotin from 7,8-diaminononanoate
Step 1 of 2: dethiobiotin synthase (EC 6.3.3.3). Genes: bioD (FIV46_13490, A0A501PGN9)
  (7R,8S)-7,8-diammoniononanoate + CO2 + ATP = (4R,5S)-dethiobiotin + ADP + phosphate + 3 H(+) [RHEA:15805]
  (7R,8S)-8-amino-7-(carboxyamino)nonanoate + ATP = (4R,5S)-dethiobiotin + ADP + phosphate + H(+) [RHEA:63684]
Step 2 of 2: biotin synthase (EC 2.8.1.6). Genes: bioB (FIV46_13500, A0A501PFJ6), bioB (FIV46_08665, A0A501PKH2)
  (4R,5S)-dethiobiotin + (sulfur carrier)-SH + 2 reduced [2Fe-2S]-[ferredoxin] + 2 S-adenosyl-L-methionine = (sulfur carrier)-H + biotin + 2 5'-deoxyadenosine + 2 L-methionine + 2 oxidized [2Fe-2S]-[ferredoxin] [RHEA:22060]

Not placed at a step:
Member: 8-amino-7-oxononanoate synthase (EC 2.3.1.47). Genes: bioF (FIV46_13495, A0A501PGM8)
  6-carboxyhexanoyl-[ACP] + L-alanine + H(+) = (8S)-8-amino-7-oxononanoate + holo-[ACP] + CO2 [RHEA:42288]

Pathway: biotin biosynthesis (cofactor biosynthesis) in Emcibacter nanhaiensis.
